A KEGG organism pathway
Organism: Megalopta genalis (Eukaryotes > Animals > Insects > Hymenoptera)
Derived from the reference map by orthology, which does not show that the pathway is active here.

Interactions and regulation (reference wiring, genes placed by orthology):
* ds binds ft.
* ft indirectly inhibits dachs.
* ft activates 117224822 [EX].
* dachs inhibits wts.
* wts inhibits yki by phosphorylation.
* 117224822 [EX] binds Mer.
* 117224822 [EX] activates hpo.
* Mer binds kibra.
* Mer activates 117221361 [SAV1].
* kibra activates 117221361 [SAV1].
* hpo activates wts and mats by phosphorylation.
* ed binds ed.
* ed binds 117218341 [ACTB_G1] group (117218341 [ACTB_G1], 117218342 [ACTB_G1], 117218343 [ACTB_G1], 117224629 [ACTB_G1], 117227556 [ACTB_G1]).
* 117218341 [ACTB_G1] group indirectly inhibits wts.
* lft activates ft.
* l(2)gl inhibits aPKC.
* aPKC indirectly activates Rassf.
* Rassf inhibits hpo.
* wgn indirectly activates bsk.
* bsk indirectly inhibits wts.
* 117226438 [RERE] binds ft.
* app indirectly activates dachs.
* The complex of yki + scalloped/117218868 [TEAD] induces expression of CycE, Myc, 117224822 [EX], kibra, crb, dally, wg and vn.
* crb binds crb.
* crb activates 117224822 [EX].
* jub inhibits 117221361 [SAV1] and wts.
* l(2)gl indirectly inhibits yki.
* The complex of hth + yki induces expression of Myc.

Genes:
* lft (117217547): protein limb expression 1 homolog isoform X1 [K16673]
* ds (117220584): protein dachsous [K16507]
* ft (117229156): cadherin-related tumor suppressor [K16669]
* 117226438: arginine-glutamic acid dipeptide repeats protein-like isoform X1 [K05628]
* app (117223497): probable protein S-acyltransferase 6 isoform X1 [K16675; EC 2.3.1.225]
* Zyx (117226030): thyroid receptor-interacting protein 6 isoform X1 [K16676]
* dachs (117223514): unconventional myosin-IXb isoform X1 [K16677]
* l(2)gl (117220707): lethal(2) giant larvae protein homolog 1 isoform X1 [K06094]
* aPKC (117228078): atypical protein kinase C isoform X1 [K06069; EC 2.7.11.13]
* Rassf (117223878): ras association domain-containing protein 4 [K09851]
* mts (117224582): serine/threonine-protein phosphatase 2A catalytic subunit alpha isoform [K04382; EC 3.1.3.16]
* Pp2A-29B (117223013): serine/threonine-protein phosphatase 2A 65 kDa regulatory subunit A alpha isoform isoform X1 [K03456]
* tws (117219586): serine/threonine-protein phosphatase 2A 55 kDa regulatory subunit B beta isoform isoform X1 [K04354]
* wgn (117227115): tumor necrosis factor receptor superfamily member wengen [K16679]
* bsk (117217903): stress-activated protein kinase JNK [K04440; EC 2.7.11.24]
* ed (117227139): hemicentin-2 isoform X1 [K16680]
* 117218341: actin, clone 205-like isoform X1 [K05692]
* 117218342: actin, muscle isoform X1 [K05692]
* 117218343: actin, clone 205-like [K05692]
* 117224629: actin-5C [K05692]
* 117227556: actin, clone 403-like [K05692]
* crb (117224831): protein crumbs [K16681]
* 117225424: partitioning defective 3 homolog [K04237]
* 117225524: uncharacterized protein LOC117225524 isoform X1 [K06091]
* jub (117224572): LIM domain-containing protein jub isoform X1 [K16682]
* scrib (117226614): protein lap4 isoform X1 [K16175]
* 117223970: disks large homolog 4 isoform X1 [K12076]
* Dlg5 (117227280): disks large homolog 5 isoform X1 [K24050]
* 117224822: protein expanded [K16683]
* Mer (117224067): merlin [K16684]
* kibra (117224599): protein kibra isoform X1 [K16685]
* hpo (117223369): serine/threonine-protein kinase 3 isoform X1 [K04412]
* 117221361: scaffold protein salvador-like isoform X1 [K16686]
* wts (117227205): serine/threonine-protein kinase LATS1-like [K08791; EC 2.7.11.1]
* mats (117220455): MOB kinase activator-like 1 [K06685]
* yki (117223371): transcriptional coactivator YAP1 isoform X1 [K16687]
* 14-3-3zeta (117223364): 14-3-3 protein zeta isoform X1 [K16197]
* 14-3-3epsilon (117224412): 14-3-3 protein epsilon isoform X1 [K06630]
* Mad (117226630): protein mothers against dpp [K04676]
* 117218868: transcriptional enhancer factor TEF-1 isoform X1 [K09448]
* scalloped (117227227): transcriptional enhancer factor TEF-1-like isoform X1 [K09448]
* hth (117227312): homeobox protein homothorax-like isoform X1 [K16672]
* CycE (117217544): G1/S-specific cyclin-E1 [K06626]
* Myc (117219484): protein L-Myc-1b [K04377]
* dally (117227287): division abnormally delayed protein [K02306]
* wg (117221690): protein Wnt-1-like [K03209]
* vn (117220119): protein vein-like [K16690]

The pathway described above: Hippo signaling pathway - fly - Megalopta genalis
KEGG pathway mgen04391
Class: Environmental Information Processing > Signal transduction
